MapMan bin: Cytoskeleton organisation > plastid movement > actin stability co-factor (PMIR)
Species: Marchantia polymorpha
Database: MapMan bin assignment (MapMan store resource 538)
Identifier: 20.5.5
Parent bin: Cytoskeleton organisation > plastid movement

Genes assigned to this bin (1):
- mapoly0025s0092
